Siroheme biosynthesis in Hartmannibacter diazotrophicus

Class: Porphyrin-containing compound metabolism. Proteins placed by automatic annotation (unreviewed entries).

Sub-pathway: sirohydrochlorin from precorrin-2
Step 1 of 1: precorrin-2 dehydrogenase (EC 1.3.1.76). Genes: cysG (HDIA_2371, A0A2C9D6G0)
  precorrin-2 + NAD(+) = sirohydrochlorin + NADH + 2 H(+) [RHEA:15613]
